Protein biosynthesis > organelle machinery > mitochondrial ribosome biogenesis > large ribosomal subunit proteome > component mL104
Glycine max, MapMan bin assignment (MapMan store resource 533)

Identifier: 17.6.1.2.40
Parent bin: Protein biosynthesis > organelle machinery > mitochondrial ribosome biogenesis > large ribosomal subunit proteome

Genes assigned to this bin (3):
- LOC100808101 (pentatricopeptide repeat-containing protein PNM1, mitochondrial)
- LOC100814450 (pentatricopeptide repeat-containing protein At5g61370, mitochondrial)
- LOC100782387 (pentatricopeptide repeat-containing protein PNM1, mitochondrial)
